Organism: Beta vulgaris subsp. vulgaris
Source: MapMan bin assignment (MapMan store resource 534)

Component LUX (2):
bv7_173470_fxer, bv2_025210_soor

Component ELF3 (2):
bv2_033050_cscn, bv9_211770_njzp

Component ELF4 (3):
bv2_023780_zeoj, bv2_023800_iojf, bv_013600_xaet

MapMan bin: Multi-process regulation > circadian clock system > evening element regulation > Evening Complex (EC)
Identifier: 27.1.6.3
Parent bin: Multi-process regulation > circadian clock system > evening element regulation
Child terms with annotated genes: Multi-process regulation > circadian clock system > evening element regulation > Evening Complex (EC) > component LUX (2); Multi-process regulation > circadian clock system > evening element regulation > Evening Complex (EC) > component ELF3 (2); Multi-process regulation > circadian clock system > evening element regulation > Evening Complex (EC) > component ELF4 (3)
